(R)-mevalonate biosynthesis in Pangasianodon hypophthalmus

Class: Metabolic intermediate biosynthesis. Proteins placed by automatic annotation (unreviewed entries).

Sub-pathway: (R)-mevalonate from acetyl-CoA
Step 2 of 3: hydroxymethylglutaryl-CoA synthase (EC 2.3.3.10). Genes: PHYPO_G00081520 (A0A5N5LM18)
  acetoacetyl-CoA + acetyl-CoA + H2O = (3S)-3-hydroxy-3-methylglutaryl-CoA + CoA + H(+) [RHEA:10188]
Step 3 of 3: hydroxymethylglutaryl-CoA reductase (NADPH) (EC 1.1.1.34). Genes: PHYPO_G00140310 (A0A5N5KDT7), PHYPO_G00065760 (A0A5N5M2V5)
  (R)-mevalonate + 2 NADP(+) + CoA = (3S)-3-hydroxy-3-methylglutaryl-CoA + 2 NADPH + 2 H(+) [RHEA:15989]
